Glycosphingolipid biosynthesis - lacto and neolacto series - Panthera uncia (snow leopard)
KEGG pathway puc00601
Organism: Panthera uncia (snow leopard) (Eukaryotes > Animals > Mammals > Carnivora)
Derived from the reference map by orthology, which does not show that the pathway is active here.
Class: Metabolism > Glycan biosynthesis and metabolism

Glycosphingolipid biosynthesis, lacto-series, LacCer => Lc4Cer (module M00070, complete in this genome):
1. Lactosylceramide => Lc3Cer. UDP-N-acetyl-D-glucosamine + Lactosylceramide <=> UDP + Lc3Cer (R05971, EC 2.4.1.206). Catalysed by beta-1,3-N-acetylglucosaminyltransferase 5: B3GNT5 (125921143).
2. Lc3Cer => Lc4Cer. UDP-D-galactose + Lc3Cer <=> UDP + Lc4Cer (R06006, EC 2.4.1.86). Catalysed by beta-1,3-galactosyltransferase 5: B3GALT5 (125920725); beta-1,3-galactosyltransferase 1: B3GALT1 (125910916); beta-1,3-galactosyltransferase 2: B3GALT2 (125925500).

Further reactions:
Lc3Cer => Paragloboside. UDP-D-galactose + Lc3Cer <=> UDP + Paragloboside (R05977, EC 2.4.1.275, 2.4.1.-). Catalysed by beta-1,4-galactosyltransferase 1: B4GALT1 (125918726); beta-1,4-galactosyltransferase 2: B4GALT2 (125912671); beta-1,4-galactosyltransferase 3: B4GALT3 (125925581); beta-1,4-galactosyltransferase 4: B4GALT4 (125920984).
Lc4Cer => 3'-isoLM1. CMP-N-acetylneuraminate + Lc4Cer <=> CMP + 3'-isoLM1 (R06153, EC 2.4.3.6). Catalysed by N-acetyllactosaminide alpha-2,3-sialyltransferase (sialyltransferase 6): ST3GAL3 (125912679); beta-galactoside alpha-2,3-sialyltransferase (sialyltransferase 4C): ST3GAL4 (125939061).
Lc4Cer => IV2Fuc-Lc4Cer. GDP-L-fucose + Lc4Cer <=> GDP + IV2Fuc-Lc4Cer (R06156, EC 2.4.1.69). Catalysed by galactoside 2-L-fucosyltransferase 1/2: FUT1 (125915148), FUT2 (125915780), 125915781.
IV2Fuc-Lc4Cer => Type IA glycolipid. UDP-N-acetyl-D-galactosamine + IV2Fuc-Lc4Cer <=> UDP + Type IA glycolipid (R06167, EC 2.4.1.40). Catalysed by histo-blood group ABO system transferase: 125923169, ABO (125923176).
IV2Fuc-Lc4Cer => Type IB glycolipid. UDP-D-galactose + IV2Fuc-Lc4Cer <=> UDP + Type IB glycolipid (R06168, EC 2.4.1.37). Catalysed by histo-blood group ABO system transferase: 125923169, ABO.
Lc4Cer => (Gal)3 (Glc)1 (GlcNAc)1 (Cer)1. UDP-D-galactose + Lc4Cer <=> UDP + G00038 (R06169, EC 2.4.1.87). Catalysed by N-acetyllactosaminide 3-alpha-galactosyltransferase: GGTA1 (125927275).
(Gal)3 (Glc)1 (GlcNAc)1 (Cer)1 => Type IB glycolipid. GDP-L-fucose + G00038 <=> GDP + Type IB glycolipid (R06170, EC 2.4.1.69). Catalysed by galactoside 2-L-fucosyltransferase 1/2: FUT1, FUT2, 125915781.
Paragloboside => nLc5Cer. UDP-N-acetyl-D-glucosamine + Paragloboside <=> UDP + nLc5Cer (R05975, EC 2.4.1.149). Catalysed by N-acetyllactosaminide beta-1,3-N-acetylglucosaminyltransferase: B3GNT2 (125937033); beta-1,3-N-acetylglucosaminyltransferase 3: B3GNT3 (125929220); beta-1,3-N-acetylglucosaminyltransferase 4: B3GNT4 (125914219).
nLc5Cer => nLc6Cer. UDP-D-galactose + nLc5Cer <=> UDP + nLc6Cer (R06033, EC 2.4.1.-). Catalysed by beta-1,4-galactosyltransferase 1: B4GALT1; beta-1,4-galactosyltransferase 3: B4GALT3; beta-1,4-galactosyltransferase 4: B4GALT4.
nLc6Cer => nLc7Cer. UDP-N-acetyl-D-glucosamine + nLc6Cer <=> UDP + nLc7Cer (R05974, EC 2.4.1.149). Catalysed by N-acetyllactosaminide beta-1,3-N-acetylglucosaminyltransferase: B3GNT2; beta-1,3-N-acetylglucosaminyltransferase 3: B3GNT3.
nLc6Cer => VI2Fuc-nLc6. GDP-L-fucose + nLc6Cer <=> GDP + VI2Fuc-nLc6 (R06035, EC 2.4.1.69). Catalysed by galactoside 2-L-fucosyltransferase 1/2: FUT1, FUT2, 125915781.
VI2Fuc-nLc6 => (Gal)3 (Glc)1 (GlcNAc)2 (LFuc)2 (Cer)1. GDP-L-fucose + VI2Fuc-nLc6 <=> GDP + G00081 (R06076, EC 2.4.1.152, 2.4.1.65). Catalysed by 4-galactosyl-N-acetylglucosaminide 3-alpha-L-fucosyltransferase: FUT9 (125938123); galactoside alpha-1,3-fucosyltransferase 5: 125930957.
(Gal)3 (Glc)1 (GlcNAc)2 (LFuc)2 (Cer)1 => Trifucosyl Lewis y. GDP-L-fucose + G00081 <=> GDP + Trifucosyl Lewis y (R06227, EC 2.4.1.152, 2.4.1.65). Catalysed by 4-galactosyl-N-acetylglucosaminide 3-alpha-L-fucosyltransferase: FUT9; galactoside alpha-1,3-fucosyltransferase 5: 125930957.
VI2Fuc-nLc6 => (Gal)4 (Glc)1 (GlcNAc)2 (LFuc)1 (Cer)1. UDP-D-galactose + VI2Fuc-nLc6 <=> UDP + G00083 (R06190, EC 2.4.1.37). Catalysed by histo-blood group ABO system transferase: 125923169, ABO.
VI2Fuc-nLc6 => (Gal)3 (GalNAc)1 (Glc)1 (GlcNAc)2 (LFuc)1 (Cer)1. UDP-N-acetyl-D-galactosamine + VI2Fuc-nLc6 <=> UDP + G00072 (R06193, EC 2.4.1.40). Catalysed by histo-blood group ABO system transferase: 125923169, ABO.
nLc6Cer => VI3NeuAc-nLc6Cer. CMP-N-acetylneuraminate + nLc6Cer <=> CMP + VI3NeuAc-nLc6Cer (R06037, EC 2.4.3.6). Catalysed by N-acetyllactosaminide alpha-2,3-sialyltransferase (sialyltransferase 10): ST3GAL6 (125920887).
nLc6Cer => V3Fuc-nLc6Cer. GDP-L-fucose + nLc6Cer <=> GDP + V3Fuc-nLc6Cer (R06038, EC 2.4.1.152, 2.4.1.65). Catalysed by 4-galactosyl-N-acetylglucosaminide 3-alpha-L-fucosyltransferase: FUT9; galactoside alpha-1,3-fucosyltransferase 5: 125930957.
V3Fuc-nLc6Cer => V3Fuc,III3Fuc-nLc6Cer. GDP-L-fucose + V3Fuc-nLc6Cer <=> GDP + V3Fuc,III3Fuc-nLc6Cer (R06221, EC 2.4.1.152, 2.4.1.65). Catalysed by 4-galactosyl-N-acetylglucosaminide 3-alpha-L-fucosyltransferase: FUT9; galactoside alpha-1,3-fucosyltransferase 5: 125930957.
nLc6Cer => (Gal)3 (Glc)1 (GlcNAc)3 (Cer)1. UDP-N-acetyl-D-glucosamine + nLc6Cer <=> UDP + G00077 (R06189, EC 2.4.1.150). Catalysed by N-acetyllactosaminide beta-1,6-N-acetylglucosaminyltransferase: GCNT2 (125939572), 125939574, 125939575.
nLc6Cer => III3Fuc-nLc6Cer. GDP-L-fucose + nLc6Cer <=> GDP + III3Fuc-nLc6Cer (R06230, EC 2.4.1.152, 2.4.1.65). Catalysed by 4-galactosyl-N-acetylglucosaminide 3-alpha-L-fucosyltransferase: FUT9; galactoside alpha-1,3-fucosyltransferase 5: 125930957.
Paragloboside => IV3Gala-nLc4-Cer. UDP-D-galactose + Paragloboside <=> UDP + IV3Gala-nLc4-Cer (R05978, EC 2.4.1.87). Catalysed by N-acetyllactosaminide 3-alpha-galactosyltransferase: GGTA1.
IV3Gala-nLc4-Cer => Type II B antigen. GDP-L-fucose + IV3Gala-nLc4-Cer <=> GDP + Type II B antigen (R06027, EC 2.4.1.-). Catalysed by galactoside 2-L-fucosyltransferase 1/2: FUT1, FUT2, 125915781.
Paragloboside => IV2Fuc-nLc4Cer. GDP-L-fucose + Paragloboside <=> GDP + IV2Fuc-nLc4Cer (R06024, EC 2.4.1.69). Catalysed by galactoside 2-L-fucosyltransferase 1/2: FUT1, FUT2, 125915781.
IV2Fuc-nLc4Cer => Type II B antigen. UDP-D-galactose + IV2Fuc-nLc4Cer <=> UDP + Type II B antigen (R06029, EC 2.4.1.37). Catalysed by histo-blood group ABO system transferase: 125923169, ABO.
IV2Fuc-nLc4Cer => III3,IV2Fuc-nLc4Cer. GDP-L-fucose + IV2Fuc-nLc4Cer <=> GDP + III3,IV2Fuc-nLc4Cer (R06095, EC 2.4.1.152, 2.4.1.65). Catalysed by 4-galactosyl-N-acetylglucosaminide 3-alpha-L-fucosyltransferase: FUT9; galactoside alpha-1,3-fucosyltransferase 5: 125930957.
IV2Fuc-nLc4Cer => Type II A antigen. UDP-N-acetyl-D-galactosamine + IV2Fuc-nLc4Cer <=> UDP + Type II A antigen (R06187, EC 2.4.1.40). Catalysed by histo-blood group ABO system transferase: 125923169, ABO.
Paragloboside => III3Fuc-nLc4Cer. GDP-L-fucose + Paragloboside <=> GDP + III3Fuc-nLc4Cer (R06025, EC 2.4.1.152, 2.4.1.65). Catalysed by 4-galactosyl-N-acetylglucosaminide 3-alpha-L-fucosyltransferase: FUT9; galactoside alpha-1,3-fucosyltransferase 5: 125930957.
Paragloboside => Sialyl-3-paragloboside. CMP-N-acetylneuraminate + Paragloboside <=> CMP + Sialyl-3-paragloboside (R06026, EC 2.4.3.6). Catalysed by N-acetyllactosaminide alpha-2,3-sialyltransferase (sialyltransferase 10): ST3GAL6.
Sialyl-3-paragloboside => 3',8'-LD1. CMP-N-acetylneuraminate + Sialyl-3-paragloboside <=> CMP + 3',8'-LD1 (R06032, EC 2.4.3.8). Catalysed by alpha-N-acetylneuraminate alpha-2,8-sialyltransferase (sialyltransferase 8A): ST8SIA1 (125918896).
Sialyl-3-paragloboside => IV3NeuAc,III3Fuc-nLc4Cer. GDP-L-fucose + Sialyl-3-paragloboside <=> GDP + IV3NeuAc,III3Fuc-nLc4Cer (R06075, EC 2.4.1.65, 2.4.1.-). Catalysed by galactoside alpha-1,3-fucosyltransferase 5: 125930957; galactoside alpha-1,3-fucosyltransferase 7: FUT7 (125923613).
Sialyl-3-paragloboside => IV4GalNAcb-SPG ganglioside. Sialyl-3-paragloboside + UDP-N-acetyl-D-galactosamine <=> IV4GalNAcb-SPG ganglioside + UDP (R13169, EC 2.4.1.165). Catalysed by beta-1,4-N-acetylgalactosaminyltransferase 2: B4GALNT2 (125927656).
Paragloboside => IV4Gala-nLc4-Cer. UDP-D-galactose + Paragloboside <=> UDP + IV4Gala-nLc4-Cer (R11375, EC 2.4.1.228). Catalysed by lactosylceramide 4-alpha-galactosyltransferase: A4GALT (125920378).
Paragloboside => PX2. UDP-N-acetyl-D-galactosamine + Paragloboside <=> UDP + PX2 (R11378, EC 2.4.1.79). Catalysed by galactosylgalactosylglucosylceramide beta-D-acetylgalactosaminyltransferase: B3GALNT1 (125921190).
Gal-TypeIIA glycolipid => Type IIIH glycolipid. GDP-L-fucose + Gal-TypeIIA glycolipid <=> GDP + Type IIIH glycolipid (R06031, EC 2.4.1.69). Catalysed by galactoside 2-L-fucosyltransferase 1/2: FUT1, FUT2, 125915781.
Type IIIH glycolipid => Type IIIA glycolipid. UDP-N-acetyl-D-galactosamine + Type IIIH glycolipid <=> UDP + Type IIIA glycolipid (R06197, EC 2.4.1.40). Catalysed by histo-blood group ABO system transferase: 125923169, ABO.
nLc8Cer => (Gal)4 (Glc)1 (GlcNAc)3 (LFuc)1 (Cer)1. GDP-L-fucose + nLc8Cer <=> GDP + G00084 (R06039, EC 2.4.1.152, 2.4.1.65). Catalysed by 4-galactosyl-N-acetylglucosaminide 3-alpha-L-fucosyltransferase: FUT9; galactoside alpha-1,3-fucosyltransferase 5: 125930957.
(Gal)4 (Glc)1 (GlcNAc)3 (LFuc)1 (Cer)1 => (Gal)4 (Glc)1 (GlcNAc)3 (LFuc)2 (Cer)1. GDP-L-fucose + G00084 <=> GDP + G00085 (R06222, EC 2.4.1.152, 2.4.1.65). Catalysed by 4-galactosyl-N-acetylglucosaminide 3-alpha-L-fucosyltransferase: FUT9; galactoside alpha-1,3-fucosyltransferase 5: 125930957.
(Gal)4 (Glc)1 (GlcNAc)3 (LFuc)2 (Cer)1 => (Gal)4 (Glc)1 (GlcNAc)3 (LFuc)3 (Cer)1. GDP-L-fucose + G00085 <=> GDP + G00086 (R06224, EC 2.4.1.152, 2.4.1.65). Catalysed by 4-galactosyl-N-acetylglucosaminide 3-alpha-L-fucosyltransferase: FUT9; galactoside alpha-1,3-fucosyltransferase 5: 125930957.
(Gal)4 (GalNAc)1 (Glc)1 (GlcNAc)2 (LFuc)1 (Cer)1 => (Gal)4 (GalNAc)1 (Glc)1 (GlcNAc)2 (LFuc)2 (Cer)1. GDP-L-fucose + G00073 <=> GDP + G00074 (R06041, EC 2.4.1.69). Catalysed by galactoside 2-L-fucosyltransferase 1/2: FUT1, FUT2, 125915781.
(Gal)4 (GalNAc)1 (Glc)1 (GlcNAc)2 (LFuc)2 (Cer)1 => Type IIIAb. UDP-N-acetyl-D-galactosamine + G00074 <=> UDP + Type IIIAb (R06191, EC 2.4.1.40). Catalysed by histo-blood group ABO system transferase: 125923169, ABO.
GDP-L-fucose + iso-nLc8Cer <=> GDP + Monofucosyllactoisooctaosylceramide (R06085, EC 2.4.1.69). Catalysed by galactoside 2-L-fucosyltransferase 1/2: FUT1, FUT2, 125915781.
GDP-L-fucose + Monofucosyllactoisooctaosylceramide <=> GDP + G00079 (R06086, EC 2.4.1.69). Catalysed by galactoside 2-L-fucosyltransferase 1/2: FUT1, FUT2, 125915781.
GDP-L-fucose + iso-nLc8Cer <=> GDP + Monofucosyllactoisooctaosylceramide (R06089, EC 2.4.1.69). Catalysed by galactoside 2-L-fucosyltransferase 1/2: FUT1, FUT2, 125915781.
GDP-L-fucose + Monofucosyllactoisooctaosylceramide <=> GDP + G00079 (R06090, EC 2.4.1.69). Catalysed by galactoside 2-L-fucosyltransferase 1/2: FUT1, FUT2, 125915781.

Modules complete in this genome:
Glycosphingolipid biosynthesis, lacto-series, LacCer => Lc4Cer (M00070)
Glycosphingolipid biosynthesis, neolacto-series, LacCer => nLc4Cer (M00071)
